D-galactonate degradation in Limnobaculum parvum

Class: Carbohydrate acid metabolism. Proteins placed by automatic annotation (unreviewed entries).

Sub-pathway: D-glyceraldehyde 3-phosphate and pyruvate from D-galactonate
Step 1 of 3: galactonate dehydratase (EC 4.2.1.6). Genes: dgoD (HYN51_10515, A0A2Y9TZ02)
  D-galactonate = 2-dehydro-3-deoxy-D-galactonate + H2O [RHEA:18649]
